One subsystem of AGORA2 Clostridium bolteae ATCC BAA 613, a genome-scale metabolic model of Clostridium bolteae ATCC BAA 613, version 2.01: 11 reactions and 31 genes.

1. 4-hydroxy-tetrahydrodipicolinate synthase
   L-Aspartate 4-semialdehyde + Pyruvate <-> 4-hydroxy-tetrahydrodipicolinate + Water + proton  (cytosol)
   Genes: 411902.9.1652.peg or 411902.9.3635.peg or 411902.9.4606.peg or 411902.9.5130.peg or 411902.9.5486.peg or 411902.9.5550.peg or 411902.9.5877.peg

2. 4-hydroxy-tetrahydrodipicolinate reductase
   4-hydroxy-tetrahydrodipicolinate + proton + Nicotinamide adenine dinucleotide - reduced <-> Water + Nicotinamide adenine dinucleotide + 2,3,4,5-Tetrahydrodipicolinate  (cytosol)
   Genes: 411902.9.3634.peg

3. L,L-diaminopimelate aminotransferase, EC 2.6.1.83
   LL-2,6-Diaminoheptanedioate + 2-Oxoglutarate <-> L-glutamate + Water + proton + 2,3,4,5-Tetrahydrodipicolinate  (cytosol)
   Genes: 411902.9.peg.2525
   MetaNetX MNXR33992

4. Acetyl-L,L-diaminopimelate aminotransferase, EC 2.6.1.-
   2-Oxoglutarate + N6-Acetyl-LL-2,6-diaminoheptanedioate <-> N Acetyl L 2 amino 6 oxopimelate + L-glutamate  (cytosol)
   Genes: 411902.9.1007.peg or 411902.9.1572.peg or 411902.9.1576.peg or 411902.9.4442.peg or 411902.9.4465.peg or 411902.9.5373.peg or 411902.9.5674.peg or 411902.9.5927.peg
   MetaNetX MNXR36038

5. N-acetyl-L,L-diaminopimelate deacetylase, EC 3.5.1.47
   Water + N6-Acetyl-LL-2,6-diaminoheptanedioate <-> LL-2,6-Diaminoheptanedioate + Acetate  (cytosol)
   Genes: 411902.9.2526_17.peg or 411902.9.2529_17.peg
   MetaNetX MNXR6536

6. diaminopimelate epimerase, EC 5.1.1.7
   LL-2,6-Diaminoheptanedioate <-> meso-2,6-Diaminoheptanedioate  (cytosol)
   Genes: 411902.9.5101.peg
   MetaNetX MNXR1432

7. dihydrodipicolinate synthase, EC 4.3.3.7
   L-Aspartate 4-semialdehyde + Pyruvate -> 2,3-Dihydrodipicolinate + 2 Water + proton  (cytosol)
   Genes: 411902.9.peg.1652 or 411902.9.peg.3635 or 411902.9.peg.4606 or 411902.9.peg.5130 or 411902.9.peg.5486 or 411902.9.peg.5550 or 411902.9.peg.5877
   MetaNetX MNXR1557

8. dihydrodipicolinate reductase (NADPH), EC 1.3.1.26
   2,3-Dihydrodipicolinate + proton + Nicotinamide adenine dinucleotide phosphate - reduced -> Nicotinamide adenine dinucleotide phosphate + 2,3,4,5-Tetrahydrodipicolinate  (cytosol)
   Genes: 411902.9.peg.3634
   MetaNetX MNXR1556

9. L-2-Amino-6-oxopimelate conversion to 2,3,4,5-Tetrahydrodipicolinate (spontaneous)
   L-2-Amino-6-oxopimelate -> Water + proton + 2,3,4,5-Tetrahydrodipicolinate  (cytosol)
   Genes: 411902.9.2525_12.peg
   MetaNetX MNXR15641

10. Lysine 2,3-aminomutase (EC 5.4.3.2)
   L-lysine <-> (3S)-3,6-Diaminohexanoate  (cytosol)
   Genes: 411902.9.peg.2913
   MetaNetX MNXR3345

11. lysine decarboxylase, EC 4.1.1.18
   proton + L-lysine -> 1,5-Diaminopentane + Carbon dioxide  (cytosol)
   Genes: 411902.9.peg.1733
   MetaNetX MNXR3346

Subsystem: Lysine metabolism